Organism: Desulfobacter postgatei 2ac9. Proteins placed by automatic annotation (unreviewed entries).

Sub-pathway: (R)-pantoate from 3-methyl-2-oxobutanoate
Step 1 of 2: 3-methyl-2-oxobutanoate hydroxymethyltransferase (EC 2.1.2.11). Genes: panB (DespoDRAFT_00296, I5AYL4)
  (6R)-5,10-methylene-5,6,7,8-tetrahydrofolate + 3-methyl-2-oxobutanoate + H2O = 2-dehydropantoate + (6S)-5,6,7,8-tetrahydrofolate [RHEA:11824]

Sub-pathway: (R)-pantothenate from (R)-pantoate and beta-alanine
Step 1 of 1: pantoate--beta-alanine ligase (AMP-forming) (EC 6.3.2.1). Genes: panC (DespoDRAFT_00383, I5AYU4)
  (R)-pantoate + beta-alanine + ATP = (R)-pantothenate + AMP + diphosphate + H(+) [RHEA:10912]

Pathway: (R)-pantothenate biosynthesis (cofactor biosynthesis) in Desulfobacter postgatei 2ac9.
